EMBL GEMs Gloeomargarita lithophora Alchichica D10: Anaplerotic Reactions
Organism: Gloeomargarita lithophora Alchichica D10
4 reactions and 4 genes.
The model file names no subsystems; reactions are grouped by the subsystem or pathway that their identifiers have in BiGG, VMH, KEGG or MetaCyc, so a group may be only a fragment of its pathway.

reaction | equation | compartment | EC | gene rule | PMID
Malic enzyme (NADP) | L-Malate + NADP+ => CO2 + NADPH + Pyruvate | cytosol | 1.1.1.40 | WP_071453367.1 | -
Inorganic diphosphatase | H2O + Diphosphate => H+ + 2 Phosphate | cytosol | 3.6.1.1 | WP_084111760.1 or WP_099092481.1 | -
Inorganic triphosphatase | H2O + Inorganic triphosphate => H+ + Phosphate + Diphosphate | cytosol | 3.6.1.25 | WP_084111760.1 | -
Phosphoenolpyruvate carboxylase | CO2 + H2O + Phosphoenolpyruvate => H+ + Oxaloacetate + Phosphate | cytosol | 4.1.1.31 | WP_071453707.1 | -